Gmnc
Organism: Mus musculus (translated from human by orthology)
Evidence: text mining, prediction, high-throughput screens or automatic expansion of pathway diagrams; not curated as such by hand
Identifier: Q3URY2
Protein name: Geminin coiled-coil domain-containing protein 1

Text-mined or predicted regulation:
1. Transcription factors without a cited paper, each regulates transcription of Gmnc: Foxp1 [PAZAR, DoRothEA confidence D]